Carbohydrates and related molecules in Streptomyces thermoautotrophicus UBT1
Subsystem of EMBL GEMs Streptomyces thermoautotrophicus UBT1, a genome-scale metabolic model of Streptomyces thermoautotrophicus UBT1. It holds 4 reactions and 1 gene.
The model file names no subsystems; reactions are grouped by the subsystem or pathway that their identifiers have in BiGG, VMH, KEGG or MetaCyc, so a group may be only a fragment of its pathway.

- H2O + NAD+ + Propanal → 2 H+ + NADH + Propionate (n-C3:0) in the cytosol. Aldehyde dehydrogenase  propanal  NAD, encoded by WP_066892644.1.
- H2O + NAD+ + Aminoacetaldehyde → Glycine + H+ + NADH in the cytosol. Aldehyde dehydrogenase  aminoacetaldehyde  NAD, encoded by WP_066892644.1.
- H2O + NAD+ + Hexanal → 2 H+ + Hexanoate (n-C6:0) + NADH in the cytosol. Aldehyde dehydrogenase  hexanal  NAD (EC 1.2.1.3, 1.2.1.36, 1.2.1.48), encoded by WP_066892644.1.
- ATP + 2-Inosose → ADP + Dihydroxyacetone phosphate + 2 H+ + Malonate semialdehyde in the cytosol. Inositol catabolic reactions  lumped, no gene assigned.